Quinolate metabolism in Corythaeola cristata

Class: Secondary metabolite metabolism. Proteins placed by automatic annotation (unreviewed entries).

Member: aminocarboxymuconate-semialdehyde decarboxylase (EC 4.1.1.45). Genes: Acmsd (CORCRI_R03496, A0A851M4N7)
  (2Z,4Z)-2-amino-3-carboxymuconate 6-semialdehyde + H(+) = 2-aminomuconate 6-semialdehyde + CO2 [RHEA:16557]
